# Exopolysaccharide biosynthesis - Pectobacterium parmentieri RNS 08-42-1A
KEGG pathway ppar00543
Organism: Pectobacterium parmentieri RNS 08-42-1A (Prokaryotes > Bacteria > Enterobacteria > Pectobacterium)
Genes are placed on KEGG's reference pathway by orthology. The organism may not use every step.
Class: Metabolism > Glycan biosynthesis and metabolism

Genes:
- A8F97_15415: serine acetyltransferase [K03819; EC 2.3.1.-]
- A8F97_03510: undecaprenyl-phosphate alpha-N-acetylglucosaminyl 1-phosphate transferase [K02851; EC 2.7.8.33, 2.7.8.35]
- A8F97_20470: undecaprenyl-phosphate alpha-N-acetylglucosaminyl 1-phosphate transferase [K02851; EC 2.7.8.33, 2.7.8.35]
- A8F97_20520: lipopolysaccharide N-acetylmannosaminouronosyltransferase [K02852; EC 2.4.1.180]
- A8F97_20510: 4-alpha-L-fucosyltransferase [K12582; EC 2.4.1.325]
- A8F97_18410: poly-beta-1,6 N-acetyl-D-glucosamine synthase [K11936; EC 2.4.1.-]
- A8F97_18405: poly-beta-1,6-N-acetyl-D-glucosamine biosynthesis protein PgaD [K11937]
- A8F97_19640: serine O-acetyltransferase [K00640; EC 2.3.1.30]
